# Valine, leucine and isoleucine degradation - Salmo salar (Atlantic salmon)
KEGG pathway sasa00280
Organism: Salmo salar (Atlantic salmon) (Eukaryotes > Animals > Fishes > other Teleostei)
Projected from a reference pathway through KEGG orthologs, so not all of it need apply to this organism.
Class: Metabolism > Amino acid metabolism

Leucine degradation, leucine => acetoacetate + acetyl-CoA (module M00036, complete in this genome)
(1) L-Leucine <=> 4-Methyl-2-oxopentanoate. L-Leucine + 2-Oxoglutarate <=> 4-Methyl-2-oxopentanoate + L-Glutamate (R01090, EC 2.6.1.42). Catalysed by branched-chain amino acid aminotransferase: bcat1 (100195810), bcat1 (106576140), 106601552, 106609182.
(2) 4-Methyl-2-oxopentanoate + Enzyme N6-(lipoyl)lysine => [Dihydrolipoyllysine-residue (2-methylpropanoyl)transferase] S-(3-methylbutanoyl)dihydrolipoyllysine. 4-Methyl-2-oxopentanoate + Thiamin diphosphate <=> 3-Methyl-1-hydroxybutyl-ThPP + CO2 (R07601, EC 1.2.4.4). Catalysed by 2-oxoisovalerate dehydrogenase E1 component subunit alpha: bckdha (106613373); 2-oxoisovalerate dehydrogenase E1 component subunit beta: 100194712, 106605051. Then: 3-Methyl-1-hydroxybutyl-ThPP + Enzyme N6-(lipoyl)lysine <=> [Dihydrolipoyllysine-residue (2-methylpropanoyl)transferase] S-(3-methylbutanoyl)dihydrolipoyllysine + Thiamin diphosphate (R07602, EC 1.2.4.4). Catalysed by 2-oxoisovalerate dehydrogenase E1 component subunit alpha: bckdha; 2-oxoisovalerate dehydrogenase E1 component subunit beta: 100194712, 106605051.
(3) [Dihydrolipoyllysine-residue (2-methylpropanoyl)transferase] S-(3-methylbutanoyl)dihydrolipoyllysine => 3-Methylbutanoyl-CoA + Enzyme N6-(dihydrolipoyl)lysine. 3-Methylbutanoyl-CoA + Enzyme N6-(dihydrolipoyl)lysine <=> CoA + [Dihydrolipoyllysine-residue (2-methylpropanoyl)transferase] S-(3-methylbutanoyl)dihydrolipoyllysine (R04097, EC 2.3.1.168). Catalysed by 2-oxoisovalerate dehydrogenase E2 component (dihydrolipoyl transacylase): dbt (106573943), 106613594.
(4) Enzyme N6-(dihydrolipoyl)lysine => Enzyme N6-(lipoyl)lysine. Enzyme N6-(dihydrolipoyl)lysine + NAD+ <=> Enzyme N6-(lipoyl)lysine + NADH + H+ (R07618, EC 1.8.1.4). Catalysed by dihydrolipoyl dehydrogenase: DLDH (106561021), DLDH (106584548).
(5) From the product of step 3: 3-Methylbutanoyl-CoA => 3-Methylcrotonyl-CoA. 3-Methylbutanoyl-CoA + FAD <=> 3-Methylcrotonyl-CoA + FADH2 (R04095, EC 1.3.8.4, 1.3.8.7). Catalysed by acyl-CoA dehydrogenase: acadm (100194550); isovaleryl-CoA dehydrogenase: ivd (106608228).
(6) 3-Methylcrotonyl-CoA => 3-Methylglutaconyl-CoA. ATP + 3-Methylcrotonyl-CoA + HCO3- <=> ADP + Orthophosphate + 3-Methylglutaconyl-CoA (R04138, EC 6.4.1.4). Catalysed by 3-methylcrotonyl-CoA carboxylase alpha subunit: MCCA (106584300), 106613934; 3-methylcrotonyl-CoA carboxylase beta subunit: mccc2 (106570954), si:ch211-198n5.11 (106613885).
(7) 3-Methylglutaconyl-CoA <=> (S)-3-Hydroxy-3-methylglutaryl-CoA. (S)-3-Hydroxy-3-methylglutaryl-CoA <=> 3-Methylglutaconyl-CoA + H2O (R02085, EC 4.2.1.18). Catalysed by methylglutaconyl-CoA hydratase: auh (106571906).
(8) (S)-3-Hydroxy-3-methylglutaryl-CoA => Acetoacetate. (S)-3-Hydroxy-3-methylglutaryl-CoA <=> Acetyl-CoA + Acetoacetate (R01360, EC 4.1.3.4). Catalysed by hydroxymethylglutaryl-CoA lyase: hmgcl (106578367), hmgcll1 (106589805), HMGCL (106610807), 106613523.

Propanoyl-CoA metabolism, propanoyl-CoA => succinyl-CoA (module M00741, complete in this genome)
(1) Propanoyl-CoA => (S)-Methylmalonyl-CoA. ATP + Propanoyl-CoA + HCO3- <=> ADP + Orthophosphate + (S)-Methylmalonyl-CoA (R01859, EC 6.4.1.3). Catalysed by propionyl-CoA carboxylase alpha subunit: 106575684, 106593318, 106594657; propionyl-CoA carboxylase beta subunit: 106574468, 106575421.
(2) (S)-Methylmalonyl-CoA <=> (R)-Methylmalonyl-CoA. (R)-Methylmalonyl-CoA <=> (S)-Methylmalonyl-CoA (R02765, EC 5.1.99.1). Catalysed by methylmalonyl-CoA/ethylmalonyl-CoA epimerase: mcee (106562156), mcee (106587249).
(3) (R)-Methylmalonyl-CoA <=> Succinyl-CoA (R00833, EC 5.4.99.2). Catalysed by methylmalonyl-CoA mutase: mmut (106571767).

Further reactions
3-Methyl-2-oxobutanoic acid + Thiamin diphosphate => 2-Methyl-1-hydroxypropyl-ThPP. 3-Methyl-2-oxobutanoic acid + Thiamin diphosphate <=> 2-Methyl-1-hydroxypropyl-ThPP + CO2 (R07599, EC 1.2.4.4). Catalysed by 2-oxoisovalerate dehydrogenase E1 component subunit alpha: bckdha; 2-oxoisovalerate dehydrogenase E1 component subunit beta: 100194712, 106605051.
2-Methyl-1-hydroxypropyl-ThPP + Enzyme N6-(lipoyl)lysine <=> [Dihydrolipoyllysine-residue (2-methylpropanoyl)transferase] S-(2-methylpropanoyl)dihydrolipoyllysine + Thiamin diphosphate (R07600, EC 1.2.4.4). Catalysed by 2-oxoisovalerate dehydrogenase E1 component subunit alpha: bckdha; 2-oxoisovalerate dehydrogenase E1 component subunit beta: 100194712, 106605051.
(S)-3-Methyl-2-oxopentanoic acid + Thiamin diphosphate => 2-Methyl-1-hydroxybutyl-ThPP. (S)-3-Methyl-2-oxopentanoic acid + Thiamin diphosphate <=> 2-Methyl-1-hydroxybutyl-ThPP + CO2 (R07603, EC 1.2.4.4). Catalysed by 2-oxoisovalerate dehydrogenase E1 component subunit alpha: bckdha; 2-oxoisovalerate dehydrogenase E1 component subunit beta: 100194712, 106605051.
Enzyme N6-(lipoyl)lysine + 2-Methyl-1-hydroxybutyl-ThPP => [Dihydrolipoyllysine-residue (2-methylpropanoyl)transferase] S-(2-methylbutanoyl)dihydrolipoyllysine + Thiamin diphosphate. 2-Methyl-1-hydroxybutyl-ThPP + Enzyme N6-(lipoyl)lysine <=> [Dihydrolipoyllysine-residue (2-methylpropanoyl)transferase] S-(2-methylbutanoyl)dihydrolipoyllysine + Thiamin diphosphate (R07604, EC 1.2.4.4). Catalysed by 2-oxoisovalerate dehydrogenase E1 component subunit alpha: bckdha; 2-oxoisovalerate dehydrogenase E1 component subunit beta: 100194712, 106605051.
[Dihydrolipoyllysine-residue (2-methylpropanoyl)transferase] S-(2-methylbutanoyl)dihydrolipoyllysine => (S)-2-Methylbutanoyl-CoA + Enzyme N6-(dihydrolipoyl)lysine. (S)-2-Methylbutanoyl-CoA + Enzyme N6-(dihydrolipoyl)lysine <=> CoA + [Dihydrolipoyllysine-residue (2-methylpropanoyl)transferase] S-(2-methylbutanoyl)dihydrolipoyllysine (R03174, EC 2.3.1.168). Catalysed by 2-oxoisovalerate dehydrogenase E2 component (dihydrolipoyl transacylase): dbt, 106613594.
(S)-2-Methylbutanoyl-CoA => 2-Methylbut-2-enoyl-CoA. (S)-2-Methylbutanoyl-CoA + Acceptor <=> 2-Methylbut-2-enoyl-CoA + Reduced acceptor (R03172, EC 1.3.8.1, 1.3.8.5, 1.3.8.7). Catalysed by butyryl-CoA dehydrogenase: 106563087, acads (106568363); acyl-CoA dehydrogenase: acadm; short-chain 2-methylacyl-CoA dehydrogenase: 106575476, 106577431.
2-Methylbut-2-enoyl-CoA => (2S,3S)-3-Hydroxy-2-methylbutanoyl-CoA. (2S,3S)-3-Hydroxy-2-methylbutanoyl-CoA <=> 2-Methylbut-2-enoyl-CoA + H2O (R04204, EC 4.2.1.17). Catalysed by enoyl-CoA hydratase: echs1 (100194570); enoyl-CoA hydratase / 3-hydroxyacyl-CoA dehydrogenase / 3,2-trans-enoyl-CoA isomerase: ehhadh (100195275); enoyl-CoA hydratase / long-chain 3-hydroxyacyl-CoA dehydrogenase: 106603767, ECHA (106611334).
(2S,3S)-3-Hydroxy-2-methylbutanoyl-CoA <=> 2-Methylacetoacetyl-CoA. (2S,3S)-3-Hydroxy-2-methylbutanoyl-CoA + NAD+ <=> 2-Methylacetoacetyl-CoA + NADH + H+ (R04203, EC 1.1.1.178, 1.1.1.35). Catalysed by 3-hydroxyacyl-CoA dehydrogenase: hadh (106610339); enoyl-CoA hydratase / 3-hydroxyacyl-CoA dehydrogenase / 3,2-trans-enoyl-CoA isomerase: ehhadh; 3-hydroxyacyl-CoA dehydrogenase / 3-hydroxy-2-methylbutyryl-CoA dehydrogenase: hsd17b10 (100196585).
2-Methylacetoacetyl-CoA => Propanoyl-CoA + Acetyl-CoA. Propanoyl-CoA + Acetyl-CoA <=> CoA + 2-Methylacetoacetyl-CoA (R00927, EC 2.3.1.16). Catalysed by acetyl-CoA acyltransferase 2: acaa2 (106580430), THIM (106585052); acetyl-CoA acyltransferase: hadhb (106608385); acetyl-CoA acyltransferase 1: acaa1 (106579756).
Acetyl-CoA <=> Acetoacetyl-CoA. 2 Acetyl-CoA <=> CoA + Acetoacetyl-CoA (R00238, EC 2.3.1.16, 2.3.1.9). Catalysed by acetyl-CoA C-acetyltransferase: acat2 (100194920), acat1 (106603558); acetyl-CoA acyltransferase 2: acaa2, THIM; acetyl-CoA acyltransferase: hadhb; acetyl-CoA acyltransferase 1: acaa1.
Acetyl-CoA + Acetoacetyl-CoA => (S)-3-Hydroxy-3-methylglutaryl-CoA. (S)-3-Hydroxy-3-methylglutaryl-CoA + CoA <=> Acetyl-CoA + H2O + Acetoacetyl-CoA (R01978, EC 2.3.3.10). Catalysed by hydroxymethylglutaryl-CoA synthase: hmgcs1 (106571543).
[Dihydrolipoyllysine-residue (2-methylpropanoyl)transferase] S-(2-methylpropanoyl)dihydrolipoyllysine => 2-Methylpropanoyl-CoA + Enzyme N6-(dihydrolipoyl)lysine. 2-Methylpropanoyl-CoA + Enzyme N6-(dihydrolipoyl)lysine <=> CoA + [Dihydrolipoyllysine-residue (2-methylpropanoyl)transferase] S-(2-methylpropanoyl)dihydrolipoyllysine (R02662, EC 2.3.1.168). Catalysed by 2-oxoisovalerate dehydrogenase E2 component (dihydrolipoyl transacylase): dbt, 106613594.
2-Methylpropanoyl-CoA => 2-Methylprop-2-enoyl-CoA. 2-Methylpropanoyl-CoA + Acceptor <=> 2-Methylprop-2-enoyl-CoA + Reduced acceptor (R02661, EC 1.3.8.1, 1.3.8.5, 1.3.8.7, 1.3.99.-). Catalysed by butyryl-CoA dehydrogenase: 106563087, acads; acyl-CoA dehydrogenase: acadm; short-chain 2-methylacyl-CoA dehydrogenase: 106575476, 106577431; isobutyryl-CoA dehydrogenase: acad8 (106581147), 106613017.
2-Methylprop-2-enoyl-CoA => (S)-3-Hydroxyisobutyryl-CoA. 2-Methylprop-2-enoyl-CoA + H2O <=> (S)-3-Hydroxyisobutyryl-CoA (R04224, EC 4.2.1.17). Catalysed by enoyl-CoA hydratase: echs1; enoyl-CoA hydratase / 3-hydroxyacyl-CoA dehydrogenase / 3,2-trans-enoyl-CoA isomerase: ehhadh; enoyl-CoA hydratase / long-chain 3-hydroxyacyl-CoA dehydrogenase: 106603767, ECHA.
(S)-3-Hydroxyisobutyryl-CoA => (S)-3-Hydroxyisobutyrate. (S)-3-Hydroxyisobutyryl-CoA + H2O <=> CoA + (S)-3-Hydroxyisobutyrate (R05064, EC 3.1.2.4). Catalysed by 3-hydroxyisobutyryl-CoA hydrolase: hibch (106586135).
(S)-3-Hydroxyisobutyrate <=> (S)-Methylmalonate semialdehyde. (S)-3-Hydroxyisobutyrate + NAD+ <=> (S)-Methylmalonate semialdehyde + NADH + H+ (R05066, EC 1.1.1.31). Catalysed by 3-hydroxyisobutyrate dehydrogenase: hibadha (106570522), 3HIDH (106574493), 106596865, 3HIDH (106596912).
(S)-Methylmalonate semialdehyde => Methylmalonate. (S)-Methylmalonate semialdehyde + NAD+ + H2O <=> Methylmalonate + NADH + H+ (R03869, EC 1.2.1.3). Catalysed by aldehyde dehydrogenase (NAD+): al3a2 (100195398), aldh3a2 (100286782), ALDH2 (106578507), 106581512, aldh16a1 (106600758), aldh3a2b (106602847), 106605645, 106613311; aldehyde dehydrogenase family 9 member A1: aldh9a1a.1 (100195073); aldehyde dehydrogenase family 7 member A1: aldh7a1 (100194754).
Methylmalonate => (R)-Methylmalonyl-CoA. Methylmalonate + CoA + ATP <=> (R)-Methylmalonyl-CoA + AMP + Diphosphate (R03383, EC 6.2.1.-). Catalysed by malonyl-CoA/methylmalonyl-CoA synthetase: acsf3 (106562165).
(S)-Methylmalonate semialdehyde => Methylmalonate. Methylmalonate + Hydrogen peroxide <=> (S)-Methylmalonate semialdehyde + Oxygen + H2O (R03871, EC 1.2.3.1). Catalysed by aldehyde oxidase: aox5 (106574294), aox6 (106575224).
3-Methylcrotonyl-CoA <=> 3-Hydroxyisovaleryl-CoA. 3-Hydroxyisovaleryl-CoA <=> 3-Methylcrotonyl-CoA + H2O (R04137, EC 4.2.1.17). Catalysed by enoyl-CoA hydratase: echs1; enoyl-CoA hydratase / 3-hydroxyacyl-CoA dehydrogenase / 3,2-trans-enoyl-CoA isomerase: ehhadh; enoyl-CoA hydratase / long-chain 3-hydroxyacyl-CoA dehydrogenase: 106603767, ECHA.
Acetoacetate <=> Acetoacetyl-CoA. Succinyl-CoA + Acetoacetate <=> Succinate + Acetoacetyl-CoA (R00410, EC 2.8.3.5). Catalysed by 3-oxoacid CoA-transferase: 106563327, 106580620, oxct1a (106585202).
Acetoacetate => Acetoacetyl-CoA. ATP + Acetoacetate + CoA <=> AMP + Diphosphate + Acetoacetyl-CoA (R01357, EC 6.2.1.16). Catalysed by acetoacetyl-CoA synthetase: aacs (106585920).
L-Valine <=> 3-Methyl-2-oxobutanoic acid. L-Valine + 2-Oxoglutarate <=> 3-Methyl-2-oxobutanoic acid + L-Glutamate (R01214, EC 2.6.1.42). Catalysed by branched-chain amino acid aminotransferase: bcat1, 106601552, 106609182.
(R)-3-Amino-2-methylpropanoate <=> 2-Methyl-3-oxopropanoate. (R)-3-Amino-2-methylpropanoate + Pyruvate <=> 2-Methyl-3-oxopropanoate + L-Alanine (R02050, EC 2.6.1.40). Catalysed by alanine-glyoxylate transaminase / (R)-3-amino-2-methylpropionate-pyruvate transaminase: agxt2 (106568486).
2-Methyl-3-oxopropanoate => Propanoyl-CoA. 2-Methyl-3-oxopropanoate + CoA + NAD+ <=> Propanoyl-CoA + CO2 + NADH + H+ (R00922, EC 1.2.1.27). Catalysed by malonate-semialdehyde dehydrogenase (acetylating) / methylmalonate-semialdehyde dehydrogenase: mmsa (100217349), 106571571, aldh6a1 (106592678).
L-Isoleucine => (S)-3-Methyl-2-oxopentanoic acid. L-Isoleucine + H2O + Oxygen <=> (S)-3-Methyl-2-oxopentanoic acid + Ammonia + Hydrogen peroxide (R02197, EC 1.4.3.2). Catalysed by L-amino-acid oxidase: 106561133, 106580948, il4i1 (106612549).
L-Isoleucine <=> (S)-3-Methyl-2-oxopentanoic acid. L-Isoleucine + 2-Oxoglutarate <=> (S)-3-Methyl-2-oxopentanoic acid + L-Glutamate (R02199, EC 2.6.1.42). Catalysed by branched-chain amino acid aminotransferase: bcat1, 106601552, 106609182.
L-3-Aminoisobutanoate <=> (S)-Methylmalonate semialdehyde. L-3-Aminoisobutanoate + 2-Oxoglutarate <=> (S)-Methylmalonate semialdehyde + L-Glutamate (R04188, EC 2.6.1.22). Catalysed by 4-aminobutyrate aminotransferase / (S)-3-amino-2-methylpropionate transaminase: GABT (106564456), 106591689, GABT (106592407), abat (106602007).

Modules complete in this genome
Leucine degradation, leucine => acetoacetate + acetyl-CoA (M00036)
Propanoyl-CoA metabolism, propanoyl-CoA => succinyl-CoA (M00741)
